Cholesterol biosynthesis 2 in Ictalurus punctatus
Subsystem of 7998 (GEMsforTrophicLevels), a genome-scale metabolic model of Ictalurus punctatus. It holds 4 reactions and 3 genes.

reaction | equation | compartment | EC | gene rule | PMID
HMR_1533 | 5alpha-cholesta-7,24-dien-3beta-ol + H+ + NADPH => lathosterol + NADP+ | cytosol | 1.3.1.72 | ENSIPUG00000013718 | 7946524
HMR_1557: HMR 1557 | H+ + lathosterol + NADH + O2 => 2 H2O + NAD+ + provitamin D3 | cytosol | 1.14.21.6 | ENSIPUG00000024820 | 11731337, 7946524
HMR_1565: Cholesterol:NADP+ Delta7-Oxidoreductase | H+ + NADPH + provitamin D3 => cholesterol + NADP+ | cytosol | 1.3.1.21 | ENSIPUG00000019766 | 15670717, 7946524, 9465114
HMR_1558 | H+ + lathosterol + NADPH + O2 => 2 H2O + NADP+ + provitamin D3 | cytosol | 1.14.21.6 | ENSIPUG00000024820 | 11731337, 7946524

Genes: ENSIPUG00000013718, ENSIPUG00000024820, ENSIPUG00000019766